Aminoacyl-tRNA synthetases in Caldicellulosiruptor saccharolyticus DSM 8903

Genome GCF_000016545.1 (Clostridia); 21 of 26 orthologous groups present.

- AlaS, Alanyl-tRNA synthetase (COG0013; EC 6.1.1.7): CSAC_RS09570 (WP_011917415.1, 881 aa)
- ArgS, Arginyl-tRNA synthetase (COG0018; EC 6.1.1.19): CSAC_RS06955 (WP_011916913.1, 562 aa)
- AspS, Aspartyl-tRNA synthetase (COG0173; EC 6.1.1.12): CSAC_RS03420 (WP_011916245.1, 595 aa)
- CysS, Cysteinyl-tRNA synthetase (COG0215; EC 6.1.1.16): CSAC_RS03575 (WP_011916276.1, 465 aa)
- GatA, Asp-tRNAAsn/Glu-tRNAGln amidotransferase A subunit or related amidase (COG0154; EC 6.3.5.7): CSAC_RS04610 (WP_011916469.1, 486 aa)
- GatB, Asp-tRNAAsn/Glu-tRNAGln amidotransferase B subunit (COG0064): CSAC_RS04615 (WP_011916470.1, 480 aa)
- GatC, Asp-tRNAAsn/Glu-tRNAGln amidotransferase C subunit (COG0721): CSAC_RS04605 (WP_011916468.1, 94 aa)
- GRS1, Glycyl-tRNA synthetase (COG0423; EC 6.1.1.14): CSAC_RS09880 (WP_307189962.1, 431 aa)
- HisS, Histidyl-tRNA synthetase (COG0124; EC 6.1.1.21): CSAC_RS03415 (WP_011916244.1, 419 aa)
- IleS, Isoleucyl-tRNA synthetase (COG0060; EC 6.1.1.5): CSAC_RS09660 (WP_011917433.1, 920 aa)
- LeuS, Leucyl-tRNA synthetase (COG0495; EC 6.1.1.4): CSAC_RS09195 (WP_011917338.1, 817 aa)
- LysU, Lysyl-tRNA synthetase (class II) (COG1190; EC 6.1.1.6): CSAC_RS04185 (WP_011916394.1, 495 aa)
- MetG, Methionyl-tRNA synthetase (COG0143; EC 6.1.1.10): CSAC_RS00935 (WP_011915798.1, 655 aa)
- PheS, Phenylalanyl-tRNA synthetase alpha subunit (COG0016; EC 6.1.1.20): CSAC_RS09340 (WP_011917367.1, 340 aa)
- PheT, Phenylalanyl-tRNA synthetase beta subunit (COG0072; EC 6.1.1.20): CSAC_RS09345 (WP_011917368.1, 790 aa)
- ProS, Prolyl-tRNA synthetase (COG0442; EC 6.1.1.15): CSAC_RS04055 (WP_011916371.1, 572 aa)
- SerS, Seryl-tRNA synthetase (COG0172; EC 6.1.1.11): CSAC_RS07390 (WP_011916992.1, 420 aa)
- TrpS, Tryptophanyl-tRNA synthetase (COG0180; EC 6.1.1.2): CSAC_RS04755 (WP_011916497.1, 325 aa)
- TyrS, Tyrosyl-tRNA synthetase (COG0162; EC 6.1.1.1): CSAC_RS07460 (WP_011917006.1, 396 aa)
- ThrS, Threonyl-tRNA synthetase (COG0441; EC 6.1.1.3): CSAC_RS03815 (WP_041722474.1, 554 aa), CSAC_RS04805 (WP_011916507.1, 639 aa)
- ValS, Valyl-tRNA synthetase (COG0525; EC 6.1.1.9): CSAC_RS10290 (WP_011917558.1, 874 aa)
Not found in this genome: AsnS (COG0017), GlyS (COG0751), GlyQ (COG0752), LysS (COG1384), SepRS (COG2024)
